5-phospho-alpha-D-ribose 1-diphosphate biosynthesis in Alloalcanivorax dieselolei B5

Class: Metabolic intermediate biosynthesis. Proteins placed by automatic annotation (unreviewed entries).

Sub-pathway: 5-phospho-alpha-D-ribose 1-diphosphate from D-ribose 5-phosphate (route I)
Step 1 of 1: ribose-phosphate diphosphokinase (EC 2.7.6.1). Genes: prs (B5T_03631, K0CHN7)
  D-ribose 5-phosphate + ATP = 5-phospho-alpha-D-ribose 1-diphosphate + AMP + H(+) [RHEA:15609]
